Phospholipid metabolism in Streptomyces alboniger

Class: Lipid metabolism. Proteins placed by automatic annotation (unreviewed entries).

Member: CDP-diacylglycerol--glycerol-3-phosphate 1-phosphatidyltransferase (EC 2.7.8.5). Genes: pgsA (CP975_26540, A0A5J6HPQ8)
  a CDP-1,2-diacyl-sn-glycerol + sn-glycerol 3-phosphate = a 1,2-diacyl-sn-glycero-3-phospho-(1'-sn-glycero-3'-phosphate) + CMP + H(+) [RHEA:12593]
Other members. Genes: CP975_04980 (A0A5J6H9X0)
